DTTP biosynthesis in Nitratireductor mangrovi

Class: Pyrimidine metabolism. Proteins placed by automatic annotation (unreviewed entries).

Member: thymidylate synthase (EC 2.1.1.45). Genes: thyA (FQ775_02100, A0A5B8KUE5)
  dUMP + (6R)-5,10-methylene-5,6,7,8-tetrahydrofolate = 7,8-dihydrofolate + dTMP [RHEA:12104]
